Organism: Escherichia coli K-12 MG1655
Source: ECMDB

Proteins:
1,4-alpha-glucan-branching enzyme (glgB, b3432, P07762); 4-alpha-glucanotransferase (malQ, b3416, P15977); Alpha,alpha-trehalose-phosphate synthase [UDP-forming] (otsA, b1896, P31677); Alpha-amylase (malS, b3571, P25718); Alpha-glucosidase yihQ (yihQ, b3878, P32138); Ascorbate-specific phosphotransferase enzyme IIA component (ulaC, b4195, P69820); Ascorbate-specific phosphotransferase enzyme IIB component (ulaB, b4194, P69822); Beta-glucuronidase (uidA, b1617, P05804); Cellulose synthase catalytic subunit [UDP-forming] (bcsA, b3533, P37653); Cytoplasmic alpha-amylase (amyA, b1927, P26612); Cytoplasmic trehalase (treF, b3519, P62601); Endoglucanase (bcsZ, b3531, P37651); Fructokinase (mak, b0394, P23917); Fructose-like PTS system EIIBC component (frvB, b3899, P32154); Fructose-like phosphotransferase enzyme IIA component (frvA, b3900, P32155); Fructose-like phosphotransferase enzyme IIB component 1 (fryB, b2387, P69808); Fructose-like phosphotransferase enzyme IIB component 2 (frwB, b3950, P69816); Fructose-like phosphotransferase enzyme IIB component 3 (frwD, b3953, P32676); Galactitol-specific phosphotransferase enzyme IIA component (gatA, b2094, P69828); Galactitol-specific phosphotransferase enzyme IIB component (gatB, b2093, P37188); Galactose-1-phosphate uridylyltransferase (galT, b0758, P09148); Glucitol/sorbitol-specific phosphotransferase enzyme IIA component (srlB, b2704, P05706); Glucitol/sorbitol-specific phosphotransferase enzyme IIB component (srlE, b2703, P56580); Glucokinase (glk, b2388, P0A6V8); Glucose-1-phosphate adenylyltransferase (glgC, b3430, P0A6V1); Glucose-1-phosphate thymidylyltransferase 2 (rmlA2, b3789, P61887); Glucose-6-phosphate isomerase (pgi, b4025, P0A6T1); Glucose-specific phosphotransferase enzyme IIA component (crr, b2417, P69783); Glycogen debranching enzyme (glgX, b3431, P15067); Glycogen phosphorylase (glgP, b3428, P0AC86); Glycogen synthase (glgA, b3429, P0A6U8); Heat-responsive suppressor hrsA (hrsA, b0731, P54745); Hexose phosphate transport protein (uhpT, b3666, P0AGC0); Maltodextrin glucosidase (malZ, b0403, P21517); Maltodextrin phosphorylase (malP, b3417, P00490); Maltose transport system permease protein malF (malF, b4033, P02916); Maltose transport system permease protein malG (malG, b4032, P68183); Maltose-binding periplasmic protein (malE, b4034, P0AEX9); Maltose/maltodextrin import ATP-binding protein MalK (malK, b4035, P68187); Mannitol-specific cryptic phosphotransferase enzyme IIA component (cmtB, b2934, P69824); Mannose permease IIC component (manY, b1818, P69801); Mannose permease IID component (manZ, b1819, P69805); Multiphosphoryl transfer protein (fruB, b2169, P69811); N,N'-diacetylchitobiose-specific phosphotransferase enzyme IIA component (chbA, b1736, P69791); N,N'-diacetylchitobiose-specific phosphotransferase enzyme IIB component (chbB, b1738, P69795); N-acetylgalactosamine-specific phosphotransferase enzyme IIB component 1 (agaB, b3138, P42909); N-acetylgalactosamine-specific phosphotransferase enzyme IIB component 2 (agaV, b3133, P42904); Nitrogen regulatory protein (ptsN, b3204, P69829); PTS system N-acetylglucosamine-specific EIICBA component (nagE, b0679, P09323); PTS system N-acetylmuramic acid-specific EIIBC component (murP, b2429, P77272); PTS system arbutin-, cellobiose-, and salicin-specific EIIBC component (ascF, b2715, P24241); PTS system beta-glucoside-specific EIIBCA component (bglF, b3722, P08722); PTS system fructose-specific EIIBC component (fruA, b2167, P20966); PTS system glucose-specific EIICB component (ptsG, b1101, P69786); PTS system maltose- and glucose-specific EIICB component (malX, b1621, P19642); PTS system mannitol-specific EIICBA component (mtlA, b3599, P00550); PTS system mannitol-specific cryptic EIICB component (cmtA, b2933, P69826); PTS system mannose-specific EIIAB component (manX, b1817, P69797); PTS system trehalose-specific EIIBC component (treB, b4240, P36672); Periplasmic beta-glucosidase (bglX, b2132, P33363); Periplasmic trehalase (treA, b1197, P13482); Phosphocarrier protein HPr (ptsH, b2415, P0AA04); Phosphoglucomutase (pgm, b0688, P36938); Putative acyl-CoA thioester hydrolase ybhC (ybhC, b0772, P46130); Putative beta-phosphoglucomutase (ycjU, b1317, P77366); Putative beta-xylosidase (yagH, b0271, P77713); Putative phosphotransferase IIA component sgcA (sgcA, b4302, P39363); Putative phosphotransferase enzyme IIA component yadI (yadI, b0129, P36881); Putative phosphotransferase enzyme IIB component sgcB (sgcB, b4565, P58035); Putative sucrose phosphorylase (ycjM, b1309, P76041); Trehalose-6-phosphate hydrolase (treC, b4239, P28904); Trehalose-phosphate phosphatase (otsB, b1897, P31678); UDP-glucose 6-dehydrogenase (ugd, b2028, P76373); UTP--glucose-1-phosphate uridylyltransferase (galF, b2042, P0AAB6); UTP--glucose-1-phosphate uridylyltransferase_ (galU, b1236, P0AEP3); dTDP-4-dehydrorhamnose 3,5-epimerase (rfbC, b2038, P37745); dTDP-4-dehydrorhamnose reductase (rfbD, b2040, P37760); dTDP-glucose 4,6-dehydratase 2 (rffG, b3788, P27830)

Metabolites:
β-D-glucose 6-phosphate; ADP; ADP-Glucose; Adenosine triphosphate; Alpha-D-glucose 6-phosphate; Amylose; CDPglucose; Cellobiose; D-Fructose; D-Galacturonate; D-Glucose; D-Glucuronic acid; D-Maltose; D-Xylose; D-tagatofuranose 6-phosphate; Deoxythymidine diphosphate-L-rhamnose; Dextrin; Fructose 1,6-bisphosphate; Fructose 6-phosphate; Galactose 1-phosphate; Glucose 1-phosphate; Glucose 6-phosphate; Glycogen; Hydrogen ion; L-Lyxose; Magnesium; Maltose 6'-phosphate; Maltotetraose; Maltotriose; Methanol; NAD; NADH; NADP; NADPH; Pectic acid; Pectin; Phosphate; Pyridoxal 5'-phosphate; Pyrophosphate; Sucrose; Sucrose-6-phosphate; Sugar phosphate; Thymidine 5'-triphosphate; Trehalose; Trehalose 6-phosphate; UDP-Glucose; UDP-Glucuronic acid; Uridine 5'-diphosphate; Uridine diphosphate glucuronic acid; Uridine triphosphate; Water; alpha,alpha-Trehalose 6-phosphate; alpha-D-Glucose; alpha-D-Glucose 1,6-bisphosphate; b-D-Glucose; beta-D-Fructose 6-phosphate; beta-D-Glucose 1-phosphate; beta-D-Glucose 6-phosphate; beta-D-Glucuronoside; dTDP-D-Glucose; α,α-trehalose; β-D-glucose 1-phosphate

Reactions of these enzymes among the pathway's metabolites:
1. Maltotriose + Adenosine triphosphate + Water => Adenosine diphosphate + Phosphate + Hydrogen ion + Maltotriose + ADP; enzyme: Maltose transport system permease protein malF (malF), Maltose transport system permease protein malG (malG), Maltose-binding periplasmic protein (malE), Maltose/maltodextrin import ATP-binding protein MalK (malK)
2. Water + Maltotriose => D-Glucose + D-Maltose (PMID 21988831); enzyme: Maltodextrin glucosidase (malZ)
3. D-Maltose + Adenosine triphosphate + Water => D-Maltose + Phosphate + Hydrogen ion + Adenosine diphosphate + ADP; enzyme: Maltose transport system permease protein malF (malF), Maltose transport system permease protein malG (malG), Maltose-binding periplasmic protein (malE), Maltose/maltodextrin import ATP-binding protein MalK (malK)
4. D-Maltose + Maltotriose => Maltotetraose + D-Glucose; enzyme: 4-alpha-glucanotransferase (malQ)
5. Maltotetraose + Adenosine triphosphate + Water => Maltotetraose + Phosphate + Hydrogen ion + Adenosine diphosphate + ADP; enzyme: Maltose transport system permease protein malF (malF), Maltose transport system permease protein malG (malG), Maltose-binding periplasmic protein (malE), Maltose/maltodextrin import ATP-binding protein MalK (malK)
6. D-Glucose + Adenosine triphosphate => Hydrogen ion + Adenosine diphosphate + beta-D-Glucose 6-phosphate + ADP; enzyme: Glucokinase (glk)
7. D-Glucose + Adenosine triphosphate => Hydrogen Ion + Adenosine diphosphate + β-D-Glucose 6-phosphate; enzyme: Glucokinase (glk)
8. β-D-glucose 6-phosphate <=> D-tagatofuranose 6-phosphate; enzyme: Glucose-6-phosphate isomerase (pgi)
9. D-tagatofuranose 6-phosphate => β-D-glucose 6-phosphate; enzyme: Glucose-6-phosphate isomerase (pgi)
10. β-D-Glucose 6-phosphate => Fructose 6-phosphate; enzyme: Glucose-6-phosphate isomerase (pgi)
11. β-D-Glucose 6-phosphate => Glucose 6-phosphate; enzyme: Glucose-6-phosphate isomerase (pgi)
12. Glucose 6-phosphate => Fructose 6-phosphate (PMID 22102590); enzyme: Glucose-6-phosphate isomerase (pgi)
13. β-D-Glucose 6-phosphate => β-D-glucose 1-phosphate; enzyme: Putative beta-phosphoglucomutase (ycjU)
14. β-D-glucose 1-phosphate + Uridine triphosphate + Hydrogen ion => UDP-Glucose + Pyrophosphate; enzyme: UTP--glucose-1-phosphate uridylyltransferase_ (galU)
15. Amylose <=> Glycogen; enzyme: 1,4-alpha-glucan-branching enzyme (glgB)
16. Glycogen <=> α,α-trehalose (PW_R003515); enzyme: Glycogen debranching enzyme (glgX)
17. Glycogen + Phosphate => Glucose 1-phosphate (PMID 21988831); enzyme: Glycogen phosphorylase (glgP), Maltodextrin phosphorylase (malP)
18. Glucose 1-phosphate + Thymidine 5'-triphosphate + Hydrogen Ion => Pyrophosphate + dTDP-D-glucose; enzyme: Glucose-1-phosphate thymidylyltransferase 2 (rmlA2)
19. Glucose 1-phosphate <=> Glucose 6-phosphate (R00959; PMID 21988831); enzyme: Phosphoglucomutase (pgm)
20. Glucose 1-phosphate + Uridine triphosphate + Hydrogen ion => Pyrophosphate + UDP-Glucose; enzyme: UTP--glucose-1-phosphate uridylyltransferase_ (galU)
21. Trehalose + Water <=> 2 D-Glucose (R00010); enzyme: Cytoplasmic trehalase (treF), Periplasmic trehalase (treA)
22. Galactose 1-phosphate => Glucose 1-phosphate; enzyme: Galactose-1-phosphate uridylyltransferase (galT)
23. Phosphate <=> Glucose 1-phosphate (R01821, R06050); enzyme: Glycogen phosphorylase (glgP), Maltodextrin phosphorylase (malP)
24. ADP-Glucose + Amylose <=> Amylose + Adenosine diphosphate + ADP; enzyme: Glycogen synthase (glgA)
25. ADP-glucose + Amylose <=> Amylose + Adenosine diphosphate; enzyme: Glycogen synthase (glgA)
26. ADP-Glucose => ADP + Glycogen + Hydrogen ion (PMID 21988831); enzyme: Glycogen synthase (glgA)
27. Cellobiose + Water <=> 2 b-D-Glucose (R00026); enzyme: Periplasmic beta-glucosidase (bglX)
28. Trehalose 6-phosphate + Water => Phosphate + α,α-trehalose; enzyme: Trehalose-phosphate phosphatase (otsB)
29. UDP-Glucose + D-Fructose <=> Sucrose + Phosphate; enzyme: Putative sucrose phosphorylase (ycjM)
30. Sucrose + Water <=> D-Fructose + D-Glucose; enzyme: Alpha-glucosidase yihQ (yihQ), Maltodextrin glucosidase (malZ)
31. D-Fructose + Adenosine triphosphate => D-tagatofuranose 6-phosphate + Adenosine diphosphate + Hydrogen ion + ADP; enzyme: Fructokinase (mak)
32. Sucrose + Phosphate <=> D-Fructose + Glucose 1-phosphate; enzyme: Putative sucrose phosphorylase (ycjM)

Pathway: Starch and sucrose metabolism (PW000941, ec00500)